Organism: Fusarium oligoseptatum. Proteins placed by automatic annotation (unreviewed entries).

Sub-pathway: xanthine from guanine
Step 1 of 1: guanine deaminase (EC 3.5.4.3). Genes: CEP52_007096 (A0A428TPG7)
  guanine + H2O + H(+) = xanthine + NH4(+) [RHEA:14665]

Not placed at a step:
Other members. Genes: CEP52_004581 (A0A428U2R3)

Pathway: guanine degradation (purine metabolism) in Fusarium oligoseptatum.
